EMBL GEMs Cyanobium gracile PCC 6307, a genome-scale metabolic model of Cyanobium gracile PCC 6307: subsystems with one or two reactions
The model file names no subsystems; reactions are grouped by the subsystem or pathway that their identifiers have in BiGG, VMH, KEGG or MetaCyc, so a group may be only a fragment of its pathway.

Ubiquinone and other terpenoid-quinone biosynthesis
- 2-Oxoglutarate + H+ + Isochorismate → 2-Succinyl-6-hydroxy-2,4-cyclohexadiene-1-carboxylate + CO2 + Pyruvate in the cytosol. 2 succinyl 6 hydroxy 2 4 cyclohexadiene 1 carboxylate synthase (EC 2.2.1.9, 2.5.1.64, 4.1.1.71), encoded by WP_015108026.1.

Aromatic Acid Breakdown
- H+ [periplasm] + 3 Hydroxyphenylacetic acid [periplasm] → H+ [cytosol] + 3 Hydroxyphenylacetic acid [cytosol]. HPA permease, no gene assigned.
- H+ + Nicotinamide adenine dinucleotide - reduced + O2 + 3 Hydroxyphenylacetic acid → H2O + Nicotinamide adenine dinucleotide + 3-4-Dihydroxyphenylacetate in the cytosol. HPA monooxygenase (EC 1.14.14.9), no gene assigned.

Fatty Acid Degradation
- Crotonoyl-CoA + H+ + Nicotinamide adenine dinucleotide - reduced → Butanoyl-CoA + Nicotinamide adenine dinucleotide in the cytosol. Acyl-CoA dehydrogenase (butanoyl-CoA) (EC 1.3.99.2), encoded by WP_051017117.1.
- ATP + Coenzyme A + Tetradecanoate (n-C14:0) → AMP + Diphosphate + Tetradecanoyl-CoA (n-C14:0CoA) in the cytosol. Fatty acid  CoA ligase  tetradecanoate, encoded by WP_015109334.1.

Propanoate metabolism
- ATP + Coenzyme A + Propionate (n-C3:0) → AMP + Propanoyl-CoA + Diphosphate in the cytosol. Acetyl-CoA synthase (propionate) (EC 6.2.1.17), no gene assigned.

Pyruvate Met
- Acetyl phosphate + H2O → Acetate + H+ + Phosphate in the cytosol. Acylphosphatase (2) (EC 3.6.1.7), encoded by WP_083891327.1.

Thiamine metabolism
- 5-amino-1-(5-phospho-D-ribosyl)imidazole + 2 H+ → 4-Amino-5-hydroxymethyl-2-methylpyrimidine + Glycolaldehyde + Phosphate in the cytosol. 4 amino 5 hydroxymethyl 2 methylpyrimidine synthetase, encoded by WP_015109757.1.

IMP Biosynthesis
- 5-amino-1-(5-phospho-D-ribosyl)imidazole + CO2 ⇌ 5-amino-1-(5-phospho-D-ribosyl)imidazole-4-carboxylate + H+ in the cytosol. Phosphoribosylaminoimidazole carboxylase (EC 4.1.1.21), encoded by WP_015108287.1 and WP_015110388.1.

Amino Acid Metabolism
- L-Alanine + H2O + Nicotinamide adenine dinucleotide → H+ + Nicotinamide adenine dinucleotide - reduced + Ammonium + Pyruvate in the cytosol. L-alanine dehydrogenase (EC 1.4.1.1), encoded by WP_015110685.1.
- N2-Acetyl-L-ornithine + L-Glutamate ⇌ N-Acetyl-L-glutamate + Ornithine in the cytosol. Ornithine transacetylase (EC 2.3.1.35), encoded by WP_015109760.1 or WP_015110271.1.

Aromatic Compound degradation
- Coenzyme A + 4 H+ + O-Succinylbenzoyl-CoA ⇌ Succinyl-CoA + Benzoyl-CoA in the cytosol. Benzoylsuccinyl-CoA thiolase, no gene assigned.
- 4 H+ + Succinyl-CoA + Benzoate ⇌ Succinate + Benzoyl-CoA in the cytosol. Succinyl:benzoate CoA transferase, no gene assigned.

Alternate Carbon and Nitrogen source, Amines and Polyamines Metabolism
- H2O + Choline sulfate → Choline + H+ + Sulfate in the cytosol. CHOLINE-SULFATASE-RXN (EC 3.1.6.6), encoded by WP_043325940.1.

Nucleotide Metabolism
- ATP + Ammonium + UTP → ADP + CTP + 2 H+ + Phosphate in the cytosol. CTP synthase  NH3 (EC 6.3.4.2), encoded by WP_015110070.1.
- H+ + H2O + 5-Methylcytosine ⇌ Ammonium + Thymine in the cytosol. 5-Methylcytosine aminohydrolase (EC 3.5.4.1), encoded by WP_015108126.1.

Folate biosynthesis
- Dihydroneopterin → Glycolaldehyde + 2 Amino 4 hydroxy 6 hydroxymethyl 7 8 dihydropteridine in the cytosol. Dihydroneopterin aldolase, encoded by WP_015107807.1.
- Chorismate + Ammonium → 4-amino-4-deoxychorismate + H2O in the cytosol. PABB (EC 2.6.1.85), encoded by WP_015110074.1.

UTP/CTP de novo Synthesis
- (S)-Dihydroorotate + Menaquinone 6 ⇌ Orotate + Menaquinol 6 in the cytosol. DHORD3 (EC 1.3.3.1), encoded by WP_015110287.1.

Polyprenyl Metabolism
- Farnesyl diphosphate + 7 Isopentenyl diphosphate → 7 Diphosphate + All trans Decaprenyl diphosphate in the cytosol. Decaprenyl synthase (EC 2.5.1.91), encoded by WP_015107870.1.
- Isopentenyl diphosphate + All trans Decaprenyl diphosphate → Diphosphate + Undecaprenyl diphosphate in the cytosol. Undecaprenyl-diphosphate synthase, encoded by WP_015107870.1.

Fructose and mannose metabolism
- D-Fructose 1-phosphate ⇌ Dihydroxyacetone phosphate + D-Glyceraldehyde in the cytosol. D Fructose 1 phosphate D glyceraldehyde 3 phosphate lyase (EC 4.1.2.13), encoded by WP_015108367.1.
- GTP + H+ + D-Mannose 1-phosphate → GDP-D-mannose + Diphosphate in the cytosol. Mannose 1 phosphate guanylyltransferase (EC 2.7.7.13), encoded by WP_015110408.1.

Central Metabolism
- Menaquinone 8 [cytosol] + Succinate [cytosol] + 2 H+ [periplasm] → Fumarate [cytosol] + 2 H+ [cytosol] + Menaquinol 8 [cytosol]. Fumarate reductase / succinate dehydrogenase (irreversible) (periplasmic, membrane potential dissipating), encoded by WP_015109981.1 and WP_015109984.1 and WP_051017131.1.
- Myo-Inositol + Nicotinamide adenine dinucleotide → H+ + Nicotinamide adenine dinucleotide - reduced + 2-Inosose in the cytosol. Inositol 2-dehydrogenase (EC 1.1.1.18), encoded by WP_015109659.1.

One carbon pool by folate
- 5,6,7,8-Tetrahydrofolate + S Aminomethyldihydrolipoylprotein → 5,10-Methylenetetrahydrofolate + Ammonium + Dihydrolipolprotein in the cytosol. Glycine cleavage complex (EC 2.1.2.10), no gene assigned.

Membrane Metabolism
- 5 L Glutamyl L alanine → L-Alanine + 5-Oxoproline in the cytosol. GGLUCT2, no gene assigned.

Glycerolipid metabolism
- D-Glyceraldehyde + H2O + Nicotinamide adenine dinucleotide → (R)-Glycerate + 2 H+ + Nicotinamide adenine dinucleotide - reduced in the cytosol. D-Glyceraldehyde dehydrogenase (EC 1.2.1.3), encoded by WP_015110502.1.

Glyoxylate Metabolism
- ATP + (R)-Glycerate → 3-Phospho-D-glycerate + ADP + H+ in the cytosol. Glycerate kinase (EC 2.7.1.31), encoded by WP_015108360.1.

Glutathione metabolism
- 2 Reduced glutathione + Hydrogen peroxide → Oxidized glutathione + 2 H2O in the cytosol. Glutathione peridoxase (EC 1.11.1.9), encoded by WP_015109792.1.
- ATP + 2 H2O + 5-Oxoproline → ADP + L-Glutamate + H+ + Phosphate in the cytosol. 5-Oxoproline amidohydrolase (ATP-hydrolysing) (ir) (EC 3.5.2.9), encoded by WP_015108735.1.

Hydrogen production
- H2 + Nicotinamide adenine dinucleotide phosphate → H+ + Nicotinamide adenine dinucleotide phosphate - reduced in the cytosol. Bidirectional [NiFe] Hydrogenase (EC 1.12.1.5), encoded by WP_015110896.1 and WP_015110897.1 and WP_015110898.1 and WP_015110899.1 and WP_015110900.1.

Butanoate metabolism
- CO2 + H2O ⇌ H+ + Bicarbonate in the cytosol. HCO3 equilibration reaction (EC 4.2.1.1), encoded by WP_015108664.1 or WP_015109677.1 (can also be spontaneous).

Glycine, serine, alanine, and threonine metabolism
- L-Homoserine + Nicotinamide adenine dinucleotide ⇌ L-Aspartate 4-semialdehyde + H+ + Nicotinamide adenine dinucleotide - reduced in the cytosol. HSDx (EC 1.1.1.3), encoded by WP_015110780.1.

Anaplerotic Pathway
- Menaquinol 8 + 2 Pyruvate + Dihydrolipoyl carrier protein LarG ⇌ 2 D-Lactate + Menaquinone 8 + Lipoyl carrier protein LarG in the cytosol. Lactate dehydrogenase, no gene assigned.

Starch and sucrose metabolism
- H2O + Maltose → 2 D-Glucose in the cytosol. Alpha glucosidase (EC 3.2.1.20), encoded by WP_015107893.1.
- Maltose + Phosphate → D-Glucose + Beta D Glucose 1 phosphate in the cytosol. Maltose phosphorylase (EC 2.4.1.8), no gene assigned.

Photosynthesis
- H+ + Nicotinamide adenine dinucleotide phosphate - reduced + 0.5 O2 → H2O + Nicotinamide adenine dinucleotide phosphate in the cytosol. Mehler reaction (EC 1.6.3.2), encoded by WP_015110244.1.

Sulfur metabolism
- 3 H2O + 3 Nicotinamide adenine dinucleotide phosphate + Methanethiol ⇌ 4 H+ + Methanesulfonate + 3 Nicotinamide adenine dinucleotide phosphate - reduced in the cytosol. Metanesulfonate reductase  NADPH2 (EC 1.8.2.2), no gene assigned.
- 8 H+ + Sulfite + 3 Ferredoxin (reduced form 4:2) → 3 H2O + Hydrogen sulfide + 3 Ferredoxin (oxidized form 4:2) in the cytosol. Sulfite reductase (ferredoxin dependent), no gene assigned.

NAD Metabolism
- ATP + Deamino-NAD+ + L-Glutamine + H2O → AMP + L-Glutamate + H+ + Nicotinamide adenine dinucleotide + Diphosphate in the cytosol. Nicotinate-mononucleotide adenylyltransferase (EC 6.3.5.1), encoded by WP_015110684.1.

Biomass and maintenance functions
- ATP + H2O → ADP + H+ + Phosphate in the cytosol. Nucleoside-triphosphatase (ATP) (EC 3.6.4.9), encoded by WP_015108278.1 or WP_015109884.1 or WP_015109959.1.
- ATP + H2O → ADP + H+ + Phosphate in the cytosol. ATP maintenance requirement (EC 3.6.1.15, 3.6.1.3, 3.6.1.5), spontaneous (no gene).

Gluconeogenesis
- H+ + Pyruvate + Lipoamide → CO2 + S-Acetyldihydrolipoamide in the cytosol. Pyruvate dehydrogenase (lipoamide) (EC 1.2.4.1), encoded by WP_015108112.1.
- Coenzyme A + S-Acetyldihydrolipoamide ⇌ Acetyl-CoA + Dihydrolipoamide in the cytosol. Pyruvate dehydrogenase (dihydrolipoamide) reversible (EC 2.3.1.12), no gene assigned.

TCA cycle
- Nicotinamide adenine dinucleotide + Dihydrolipoamide → H+ + Nicotinamide adenine dinucleotide - reduced + Lipoamide in the cytosol. Pyruvate dehydrogenase (dihydrolipoamide dehydrogenase) reversible (EC 1.8.1.4), encoded by WP_015108962.1 or WP_015110051.1.

Carbohydrates and related molecules
- Beta D glucose 6 phosphate ⇌ Beta D Glucose 1 phosphate in the cytosol. B phosphoglucomutase (EC 5.4.2.6), no gene assigned.

Respiration
- ATP + Diphosphate → ADP + Inorganic triphosphate in the cytosol. Polyphosphate kinase, encoded by WP_015109976.1 or WP_083891347.1.
- ATP + Phosphate → ADP + Diphosphate in the cytosol. Polyphosphate kinase, encoded by WP_083891347.1.

Nucleotides
- ATP + H+ + Sulfate → Adenosine 5'-phosphosulfate + Diphosphate in the cytosol. Sulfate adenylyltransferase (EC 2.7.7.4), encoded by WP_015109467.1.

Glycogen and sucrose metabolism
- D-Fructose 6-phosphate + UDPglucose → H+ + Sucrose 6-phosphate + UDP in the cytosol. Sucrose phosphate synthase (EC 2.4.1.14), encoded by WP_015108616.1.
- H2O + Sucrose 6-phosphate → Phosphate + Sucrose in the cytosol. Sucrose-phosphate phosphatase (EC 3.1.3.24), encoded by WP_015108615.1 or WP_015109195.1.

Sulfur Cysteine and methionine metabolism
- 8 H+ + Sulfite + 6 Reduced ferredoxin → 3 H2O + Hydrogen sulfide + 6 Oxidized ferredoxin in the cytosol. Ferredoxin-sulfite reductase (EC 1.8.7.1), encoded by WP_015108147.1.

Lipopolysaccharide biosynthesis
- DTDP-L-rhamnose + Nicotinamide adenine dinucleotide phosphate ⇌ DTDP-4-dehydro-6-deoxy-L-mannose + H+ + Nicotinamide adenine dinucleotide phosphate - reduced in the cytosol. DTDP-4-dehydrorhamnose reductase (EC 1.1.1.133), no gene assigned.

Cofactor and Prosthetic Group Metabolism
- Hydrogen peroxide + Reduced thioredoxin → 2 H2O + Oxidized thioredoxin in the cytosol. Hydrogen peroxide reductase (thioredoxin) (EC 1.11.1.16), encoded by WP_015109175.1 and WP_015110707.1.

Tryptophan metabolism
- 2-Oxoglutarate + L-Tryptophan ⇌ L-Glutamate + Indolepyruvate in the cytosol. Tryptophan transaminase (EC 2.6.1.27), encoded by WP_015108685.1.

Aminosugar metabolism
- H2O + UDP-N-acetyl-D-glucosamine → N-Acetyl-D-mannosamine + H+ + UDP in the cytosol. UDP-N-acetyl-D-glucosamine 2-epimerase (Hydrolysis) (EC 5.1.3.7), encoded by WP_043325986.1.

UREA CYCLE
- 2 H+ + H2O + Urea → CO2 + 2 Ammonium in the cytosol. Urease (EC 3.5.1.5), encoded by WP_015110084.1 and WP_015110089.1 and WP_015110090.1 and WP_015110091.1 and WP_015110097.1 and WP_015110098.1 and WP_015110099.1.

Xylan Metabolism
- H2O + Xylan (12 backbone units, 3 glcur side chain) → Xylan (4 backbone units, 1 glcur side chain) + Xylan (8 backbone units, 2 glcur side chain) in the extracellular space. Xylanase (endo-acting) (extracellular), encoded by WP_015110220.1.
- H2O + Xylan (8 backbone units, 2 glcur side chain) → 2 Xylan (4 backbone units, 1 glcur side chain) in the extracellular space. Xylanase (endo-acting) (extracellular), encoded by WP_015110220.1.